RNA biosynthesis > transcriptional regulation > C2C2 transcription factor superfamily > GATA trancription factor families > transcription factor (A/B-GATA)
Brassica rapa, MapMan bin assignment (PLAZA 5.0)

Identifier: 15.5.1.3.1
Parent bin: RNA biosynthesis > transcriptional regulation > C2C2 transcription factor superfamily > GATA trancription factor families

Genes assigned to this bin (44):
BraA03t13146Z BraA04t18823Z BraA09t40229Z BraA06t26758Z BraA03t15501Z BraA05t19488Z BraA04t17712Z BraA01t00214Z BraA01t02055Z BraA03t13344Z BraA09t36647Z BraA09t40710Z BraA03t13479Z BraA04t16212Z BraA03t14057Z BraA07t29597Z BraA09t41944Z BraA05t22100Z BraA07t30156Z BraA03t14723Z BraA07t29464Z BraA06t26635Z BraA03t10623Z BraA01t01599Z BraA08t35444Z
BraA06t23715Z BraA09t36834Z BraA10t43506Z BraA02t05960Z BraA01t00367Z BraA01t00237Z BraA09t36247Z BraA06t26566Z BraA08t33632Z BraA01t03796Z BraA01t00513Z BraA07t28031Z BraA01t01698Z BraA08t34185Z BraA09t39856Z BraA02t08865Z BraA03t15383Z BraA03t13907Z BraA03t15205Z
